EMBL GEMs Spirosoma aerolatum KACC 17939: Alanine and Aspartate Metabolism
Organism: Spirosoma aerolatum KACC 17939
7 reactions and 14 genes.
The model file names no subsystems; reactions are grouped by the subsystem or pathway that their identifiers have in BiGG, VMH, KEGG or MetaCyc, so a group may be only a fragment of its pathway.

1. Alanine racemase (ALAR), EC 5.1.1.1
   L-Alanine ⇌ D-Alanine  (cytosol)
   Genes: WP_080056687.1

2. D-Amino acid dehydrogenase (DAAD), EC 1.4.99.1
   D-Alanine + Flavin adenine dinucleotide oxidized + H2O → Flavin adenine dinucleotide reduced + Ammonium + Pyruvate  (cytosol)
   Genes: WP_080054892.1

3. L-alanine transaminase (ALATA_L), EC 2.6.1.2
   2-Oxoglutarate + L-Alanine ⇌ L-Glutamate + Pyruvate  (cytosol)
   Genes: WP_080055567.1 or WP_080057554.1 or WP_080059962.1

4. Aspartate transaminase (ASPTA), EC 2.6.1.1
   2-Oxoglutarate + L-Aspartate ⇌ L-Glutamate + Oxaloacetate  (cytosol)
   Genes: WP_080054097.1 or WP_080054158.1 or WP_080057554.1 or WP_080058223.1

5. L-asparaginase (ASNN), EC 3.5.1.38
   L-Asparagine + H2O → L-Aspartate + Ammonium  (cytosol)
   Genes: WP_080053981.1 or WP_080056652.1

6. Asparagine synthase (glutamine-hydrolysing) (ASNS1), EC 6.3.5.4
   L-Aspartate + ATP + L-Glutamine + H2O → AMP + L-Asparagine + L-Glutamate + H+ + Diphosphate  (cytosol)
   Genes: WP_080055441.1 or WP_080058854.1 or WP_080059697.1

7. L-aspartate oxidase (ASPO1), EC 1.4.3.2
   L-Aspartate + H2O + O2 → Hydrogen peroxide + Ammonium + Oxaloacetate  (cytosol)
   Genes: WP_080053791.1

Genes: WP_080056687.1, WP_080055567.1, WP_080057554.1, WP_080059962.1, WP_080053981.1, WP_080056652.1, WP_080055441.1, WP_080058854.1, WP_080059697.1, WP_080053791.1, WP_080054097.1, WP_080054158.1, WP_080058223.1, WP_080054892.1